Oxidative phosphorylation in Tritonibacter horizontis

Class: Energy metabolism. Proteins placed by automatic annotation (unreviewed entries).

Member: cytochrome-c oxidase (EC 7.1.1.9). Genes: TRIHO_39540 (A0A132BSI7), TRIHO_17470 (A0A132BYV4)
  4 Fe(II)-[cytochrome c] + O2 + 8 H(+)(in) = 4 Fe(III)-[cytochrome c] + 2 H2O + 4 H(+)(out) [RHEA:11436]
Other members. Genes: ccoP_2 (TRIHO_39510, A0A132BS35), ccoP_1 (TRIHO_17440, A0A132BYC8)
